Organism: Mycolicibacterium wolinskyi. Proteins placed by automatic annotation (unreviewed entries).

Sub-pathway: D-glyceraldehyde 3-phosphate and acetaldehyde from 2-deoxy-alpha-D-ribose 1-phosphate
Step 2 of 2: deoxyribose-phosphate aldolase (EC 4.1.2.4). Genes: deoC (AFM11_13100, A0A132PN07), deoC (AFM11_06165, A0A132PRQ9)
  2-deoxy-D-ribose 5-phosphate = D-glyceraldehyde 3-phosphate + acetaldehyde [RHEA:12821]

Pathway: 2-deoxy-D-ribose 1-phosphate degradation (carbohydrate degradation) in Mycolicibacterium wolinskyi.
